# Predicted complex FKBP2-GABRA3-TMEM131-TMEM39A and others
Organism: Homo sapiens
Complex Portal accession: CPX-15464

Components:
- FKBP2 (Peptidyl-prolyl cis-trans isomerase FKBP2, UniProt P26885)
- GABRA3 (Gamma-aminobutyric acid receptor subunit alpha-3, UniProt P34903)
- TTC13 (Tetratricopeptide repeat protein 13, UniProt Q8NBP0)
- TMEM131 (Transmembrane protein 131, UniProt Q92545)
- TMEM39A (Transmembrane protein 39A, UniProt Q9NV64)

hu.MAP: huMAP3_10354.1
Evidence: machine learning method evidence used in automatic assertion (ECO:0008004)